Valine, leucine and isoleucine degradation in Methanobacterium paludis
Subsystem of KBase model GCF_000214725.1, a genome-scale metabolic model of Methanobacterium paludis. It holds 3 reactions and 1 gene.
The model file names no subsystems; reactions are grouped by the subsystem or pathway that their identifiers have in BiGG, VMH, KEGG or MetaCyc, so a group may be only a fragment of its pathway.

reaction | equation | compartment | EC | gene rule | PMID
rxn01575_c0: L-Isoleucine:2-oxoglutarate aminotransferase | 2-Oxoglutarate + L-Isoleucine ⇌ L-Glutamate + 3MOP | cytosol | 2.6.1.42 | ilvE | -
rxn00903_c0: L-Valine:2-oxoglutarate aminotransferase | 2-Oxoglutarate + L-Valine ⇌ L-Glutamate + 3-Methyl-2-oxobutanoate | cytosol | 2.6.1.42, 2.6.1.6 | ilvE | -
rxn00806_c0: L-Leucine:2-oxoglutarate aminotransferase | 2-Oxoglutarate + L-Leucine ⇌ L-Glutamate + 4MOP | cytosol | 2.6.1.42, 2.6.1.6, 2.6.1.67 | ilvE | -